Vitamin B2 metabolism in Syntrophus aciditrophicus SB
Subsystem of AGORA2 Syntrophus aciditrophicus SB, a genome-scale metabolic model of Syntrophus aciditrophicus SB, version 2.01. It holds 10 reactions and 9 genes.

1. 3,4-Dihydroxy-2-butanone-4-phosphate synthase (DB4PS), EC 4.1.99.12
   D-ribulose 5-phosphate(2-) -> 3,4-dihydroxy-2-butanone 4-phosphate + Formate + H+  (cytosol)
   Genes: SYN_RS00875 and SYN_RS00875

2. riboflavin synthase (RBFSa), EC 2.5.1.9
   4-(1-D-Ribitylamino)-5-aminouracil + 3,4-dihydroxy-2-butanone 4-phosphate -> 6,7-Dimethyl-8-(1-D-ribityl)lumazine + 2 H2O + phosphate  (cytosol)
   Genes: SYN_RS00870

3. riboflavin synthase (RBFSb), EC 2.5.1.9
   2 6,7-Dimethyl-8-(1-D-ribityl)lumazine -> 4-(1-D-Ribitylamino)-5-aminouracil + Riboflavin  (cytosol)
   Genes: SYN_RS00880

4. Riboflavin Kinase (RBFK), EC 2.7.1.26
   ATP + Riboflavin -> ADP + FMN + H+  (cytosol)
   Genes: SYN_RS03770 and SYN_RS03770

5. FMN Adenylyltransferase (FMNAT), EC 2.7.7.2
   ATP + FMN + H+ -> FAD + Diphosphate  (cytosol)
   Genes: SYN_RS03770 and SYN_RS03770

6. GTP cyclohydrolase II (GTPCII), EC 3.5.4.25
   GTP + 3 H2O -> 2,5-Diamino-6-hydroxy-4-(5-phosphoribosylamino)-pyrimidine + Formate + 2 H+ + Diphosphate  (cytosol)
   Genes: SYN_RS00875

7. diaminohydroxyphosphoribosylaminopyrimidine deaminase (DHPPDA), EC 3.5.4.26
   2,5-Diamino-6-hydroxy-4-(5-phosphoribosylamino)-pyrimidine + H2O + H+ -> 5-Amino-6-(5-phosphoribosylamino)uracil + Ammonium  (cytosol)
   Genes: SYN_RS11150 and SYN_RS11150

8. 5-amino-6-(5-phosphoribosylamino)uracil reductase (APRAUR), EC 1.1.1.193
   5-Amino-6-(5-phosphoribosylamino)uracil + H+ + NADPH -> 5-Amino-6-(5-phosphoribitylamino)uracil + NADP+  (cytosol)
   Genes: SYN_RS11150

9. GTP diphosphokinase (GTPDPK), EC 2.7.6.5
   ATP + GTP -> AMP + Guanosine 3-diphosphate 5-triphosphate + H+  (cytosol)
   Genes: (SYN_RS07640 or SYN_RS08175) or SYN_RS08585

10. 5-Nucleotidase (dTMP) (NTD5_a), EC 3.1.3.35, 3.1.3.5, 3.1.3.89
   H2O + NMN -> phosphate + N-Ribosylnicotinamide  (cytosol)
   Genes: SYN_RS02785